Clusters of the STRING functional association network
Organism: unicellular cyanobacterium
Each line gives the genes, then the name.

GCA_002110465_01656; GCA_002110465_01657; GCA_002110465_02333; GCA_002110465_02737; GCA_002110465_02821; GCA_002110465_03747; GCA_002110465_03932; GCA_002110465_04201; GCA_002110465_04361; GCA_002110465_04362; GCA_002110465_04429; GCA_002110465_04430 -> Mixed, incl. DDE transposase sub-family, and Double-strand break repair via homologous recombination
GCA_002110465_03747; GCA_002110465_03932; GCA_002110465_04201; GCA_002110465_04361; GCA_002110465_04362 -> Mixed, incl. Eco57I restriction-modification methylase, and 5-3 DNA helicase activity
GCA_002110465_02221; GCA_002110465_02222; GCA_002110465_02223; GCA_002110465_02224; GCA_002110465_02226 -> Mixed, incl. Sulfur metabolism, and DNA-binding transcription factor activity
GCA_002110465_00025; GCA_002110465_00095; GCA_002110465_00096; GCA_002110465_00097; GCA_002110465_00145; GCA_002110465_00767; GCA_002110465_00768; GCA_002110465_00778; GCA_002110465_00780; GCA_002110465_00781; GCA_002110465_00782; GCA_002110465_00783; GCA_002110465_00784; GCA_002110465_00785; GCA_002110465_02606; GCA_002110465_03345; GCA_002110465_03361; GCA_002110465_03654; GCA_002110465_03736; GCA_002110465_03737; GCA_002110465_03919; GCA_002110465_04069; GCA_002110465_04070; GCA_002110465_04071; GCA_002110465_04074; GCA_002110465_04075; GCA_002110465_04076; GCA_002110465_04077; GCA_002110465_04078; GCA_002110465_04079; GCA_002110465_04080; GCA_002110465_04521; GCA_002110465_04590; GCA_002110465_04667 -> Mixed, incl. Response to virus, and Peptidase S24-like
GCA_002110465_00780; GCA_002110465_00781; GCA_002110465_00782; GCA_002110465_00783; GCA_002110465_00784; GCA_002110465_00785; GCA_002110465_03361; GCA_002110465_03919; GCA_002110465_04074; GCA_002110465_04075; GCA_002110465_04076; GCA_002110465_04077; GCA_002110465_04078; GCA_002110465_04079; GCA_002110465_04080 -> Mixed, incl. RAMP superfamily, and Response to virus
GCA_002110465_03361; GCA_002110465_03919; GCA_002110465_04076; GCA_002110465_04078; GCA_002110465_04080 -> RAMP superfamily, and Reverse transcriptase (RNA-dependent DNA polymerase)
GCA_002110465_00780; GCA_002110465_00781; GCA_002110465_00782; GCA_002110465_00783; GCA_002110465_00784; GCA_002110465_00785 -> RAMP superfamily, and Response to virus
GCA_002110465_00025; GCA_002110465_00095; GCA_002110465_00096; GCA_002110465_00097; GCA_002110465_00145; GCA_002110465_00767; GCA_002110465_00768; GCA_002110465_00778; GCA_002110465_02606; GCA_002110465_03345; GCA_002110465_03654; GCA_002110465_03736; GCA_002110465_03737; GCA_002110465_04521; GCA_002110465_04590; GCA_002110465_04667 -> Mostly uncharacterized, incl. Peptidase S24-like, and Ferrous iron binding
GCA_002110465_00025; GCA_002110465_00095; GCA_002110465_00096; GCA_002110465_00097; GCA_002110465_03736; GCA_002110465_03737 -> Mixed, incl. Peptidase dimerisation domain, and Bacterial protein of unknown function (DUF839)
GCA_002110465_00767; GCA_002110465_00768; GCA_002110465_03345; GCA_002110465_03654; GCA_002110465_04590; GCA_002110465_04667 -> Mixed, incl. Peptidase S24-like, and Ferrous iron binding
GCA_002110465_02244; GCA_002110465_02245; GCA_002110465_02246; GCA_002110465_02247; GCA_002110465_02248; GCA_002110465_02249; GCA_002110465_02250; GCA_002110465_02251; GCA_002110465_02252; GCA_002110465_02253; GCA_002110465_02254; GCA_002110465_02255; GCA_002110465_02256; GCA_002110465_02257; GCA_002110465_02258; GCA_002110465_02259; GCA_002110465_02277; GCA_002110465_02326; GCA_002110465_02327; GCA_002110465_02749; GCA_002110465_03366; GCA_002110465_03697; GCA_002110465_04095; GCA_002110465_04096; GCA_002110465_04626; GCA_002110465_04627; GCA_002110465_04628 -> Mixed, incl. Response to virus, and Antiviral defense
GCA_002110465_02253; GCA_002110465_02254; GCA_002110465_02255; GCA_002110465_02256; GCA_002110465_02257; GCA_002110465_02258; GCA_002110465_02259; GCA_002110465_02277; GCA_002110465_02326; GCA_002110465_02327; GCA_002110465_02749; GCA_002110465_03366; GCA_002110465_03697; GCA_002110465_04095; GCA_002110465_04096; GCA_002110465_04626; GCA_002110465_04627; GCA_002110465_04628 -> Antiviral defense, and Response to virus
GCA_002110465_02253; GCA_002110465_02254; GCA_002110465_02255; GCA_002110465_02256; GCA_002110465_02257; GCA_002110465_02258; GCA_002110465_02259; GCA_002110465_02749; GCA_002110465_03697; GCA_002110465_04095; GCA_002110465_04096 -> Response to virus, and cas1 solo endonuclease
GCA_002110465_02253; GCA_002110465_02254; GCA_002110465_02256; GCA_002110465_02259; GCA_002110465_04095; GCA_002110465_04096 -> Response to virus
GCA_002110465_00628; GCA_002110465_01568; GCA_002110465_01932; GCA_002110465_03210; GCA_002110465_03495; GCA_002110465_03999 -> DNA topoisomerase type II (double strand cut, ATP-hydrolyzing) activity, and Bacterial nucleoid
GCA_002110465_02326; GCA_002110465_02327; GCA_002110465_04626; GCA_002110465_04627; GCA_002110465_04628 -> Antiviral defense
GCA_002110465_02247; GCA_002110465_02248; GCA_002110465_02249; GCA_002110465_02250; GCA_002110465_02251 -> Mixed, incl. Cas6 Crispr, and Helicase conserved C-terminal domain
GCA_002110465_00022; GCA_002110465_01543; GCA_002110465_01546; GCA_002110465_01547; GCA_002110465_02321; GCA_002110465_02322; GCA_002110465_02323; GCA_002110465_02324; GCA_002110465_02325; GCA_002110465_03894; GCA_002110465_04490 -> Mixed, incl. Endodeoxyribonuclease activity, producing 5-phosphomonoesters, and SnoaL-like domain
GCA_002110465_02321; GCA_002110465_02322; GCA_002110465_02323; GCA_002110465_02324; GCA_002110465_02325 -> Mixed, incl. SnoaL-like domain, and Negative regulation of growth
GCA_002110465_00042; GCA_002110465_00044; GCA_002110465_00045; GCA_002110465_00727; GCA_002110465_00908; GCA_002110465_01699; GCA_002110465_01700; GCA_002110465_01853; GCA_002110465_02151; GCA_002110465_02152; GCA_002110465_02407; GCA_002110465_02727; GCA_002110465_03206; GCA_002110465_03208; GCA_002110465_03268; GCA_002110465_03660; GCA_002110465_03661; GCA_002110465_03662; GCA_002110465_03663; GCA_002110465_03664 -> Mixed, incl. CBS domain, and Lipopolysaccharide biosynthetic process
GCA_002110465_00042; GCA_002110465_00044; GCA_002110465_00045; GCA_002110465_03206; GCA_002110465_03208; GCA_002110465_03660; GCA_002110465_03661; GCA_002110465_03662; GCA_002110465_03663; GCA_002110465_03664 -> Mixed, incl. Lipase (class 3), and Lipopolysaccharide biosynthetic process
GCA_002110465_00042; GCA_002110465_00044; GCA_002110465_00045; GCA_002110465_03206; GCA_002110465_03208 -> Mixed, incl. Lipopolysaccharide biosynthetic process, and Nicotinate and nicotinamide metabolism
GCA_002110465_03660; GCA_002110465_03661; GCA_002110465_03662; GCA_002110465_03663; GCA_002110465_03664 -> Mixed, incl. Lipase (class 3)
GCA_002110465_01699; GCA_002110465_01700; GCA_002110465_01853; GCA_002110465_02152; GCA_002110465_02407; GCA_002110465_02727 -> Mixed, incl. HicB family, and Large family of predicted nucleotide-binding domains
GCA_002110465_00207; GCA_002110465_00331; GCA_002110465_00666; GCA_002110465_00734; GCA_002110465_00735; GCA_002110465_00905; GCA_002110465_00963; GCA_002110465_00964; GCA_002110465_00966; GCA_002110465_00967; GCA_002110465_00968; GCA_002110465_00969; GCA_002110465_01090; GCA_002110465_01091; GCA_002110465_01092; GCA_002110465_01093; GCA_002110465_01094; GCA_002110465_01095; GCA_002110465_01096; GCA_002110465_01706; GCA_002110465_02658; GCA_002110465_02902; GCA_002110465_02903; GCA_002110465_03286; GCA_002110465_03324; GCA_002110465_03325; GCA_002110465_03326; GCA_002110465_03327; GCA_002110465_03328; GCA_002110465_03338; GCA_002110465_03339; GCA_002110465_03388; GCA_002110465_03389; GCA_002110465_03604; GCA_002110465_04255; GCA_002110465_04320; GCA_002110465_04321; GCA_002110465_04417; GCA_002110465_04653 -> Mixed, incl. Toxin-antitoxin complex, and Antitoxin Phd_YefM, type II toxin-antitoxin system
GCA_002110465_00207; GCA_002110465_00331; GCA_002110465_00666; GCA_002110465_00734; GCA_002110465_00735; GCA_002110465_00905; GCA_002110465_00963; GCA_002110465_00964; GCA_002110465_00966; GCA_002110465_00967; GCA_002110465_00968; GCA_002110465_00969; GCA_002110465_01706; GCA_002110465_02658; GCA_002110465_02902; GCA_002110465_02903; GCA_002110465_03286; GCA_002110465_03324; GCA_002110465_03325; GCA_002110465_03326; GCA_002110465_03327; GCA_002110465_03328; GCA_002110465_03338; GCA_002110465_03339; GCA_002110465_03388; GCA_002110465_03389; GCA_002110465_03604; GCA_002110465_04255; GCA_002110465_04320; GCA_002110465_04321; GCA_002110465_04417; GCA_002110465_04653 -> Toxin-antitoxin complex, and Antitoxin Phd_YefM, type II toxin-antitoxin system
GCA_002110465_00207; GCA_002110465_00331; GCA_002110465_00734; GCA_002110465_00735; GCA_002110465_00905; GCA_002110465_00963; GCA_002110465_00964; GCA_002110465_00966; GCA_002110465_00967; GCA_002110465_00968; GCA_002110465_00969; GCA_002110465_02658; GCA_002110465_03286; GCA_002110465_03324; GCA_002110465_03325; GCA_002110465_03326; GCA_002110465_03327; GCA_002110465_03328; GCA_002110465_03338; GCA_002110465_03339; GCA_002110465_03388; GCA_002110465_03389; GCA_002110465_03604; GCA_002110465_04255; GCA_002110465_04417; GCA_002110465_04653 -> Toxin-antitoxin complex, and Antitoxin Phd_YefM, type II toxin-antitoxin system
GCA_002110465_00207; GCA_002110465_00331; GCA_002110465_00734; GCA_002110465_00735; GCA_002110465_00905; GCA_002110465_00963; GCA_002110465_00964; GCA_002110465_02658; GCA_002110465_03286; GCA_002110465_03328; GCA_002110465_03338; GCA_002110465_03339; GCA_002110465_03388; GCA_002110465_03389; GCA_002110465_03604; GCA_002110465_04255; GCA_002110465_04417; GCA_002110465_04653 -> Toxin-antitoxin complex, and Antitoxin Phd_YefM, type II toxin-antitoxin system
GCA_002110465_00207; GCA_002110465_00331; GCA_002110465_00905; GCA_002110465_02658; GCA_002110465_03286; GCA_002110465_03328; GCA_002110465_03338; GCA_002110465_03339; GCA_002110465_03388; GCA_002110465_03389; GCA_002110465_03604; GCA_002110465_04417; GCA_002110465_04653 -> Mixed, incl. Antitoxin Phd_YefM, type II toxin-antitoxin system, and YoeB-like toxin of bacterial type II toxin-antitoxin system
GCA_002110465_00331; GCA_002110465_00905; GCA_002110465_03328; GCA_002110465_03604; GCA_002110465_04417 -> Antitoxin Phd_YefM, type II toxin-antitoxin system, and ParE toxin of type II toxin-antitoxin system, parDE
GCA_002110465_00734; GCA_002110465_00735; GCA_002110465_00963; GCA_002110465_00964; GCA_002110465_04255 -> HigB_toxin, RelE-like toxic component of a toxin-antitoxin system, and Helix-turn-helix XRE-family like proteins
GCA_002110465_01092; GCA_002110465_01093; GCA_002110465_01094; GCA_002110465_01095; GCA_002110465_01096 -> Mixed, incl. SdrD B-like domain, and Extracellular region
GCA_002110465_00107; GCA_002110465_00108; GCA_002110465_00665; GCA_002110465_00710; GCA_002110465_00711; GCA_002110465_00943; GCA_002110465_00944; GCA_002110465_00979; GCA_002110465_01435; GCA_002110465_01650; GCA_002110465_01651; GCA_002110465_01652; GCA_002110465_01653; GCA_002110465_01659; GCA_002110465_01660; GCA_002110465_01661; GCA_002110465_01662; GCA_002110465_01663; GCA_002110465_01664; GCA_002110465_01666; GCA_002110465_01690; GCA_002110465_01691; GCA_002110465_01692; GCA_002110465_01926; GCA_002110465_02951; GCA_002110465_02952; GCA_002110465_03744; GCA_002110465_03745; GCA_002110465_03746; GCA_002110465_04252; GCA_002110465_04253; GCA_002110465_04254 -> Toxin-antitoxin complex, and Aminopeptidase P, N-terminal domain
GCA_002110465_00107; GCA_002110465_00108; GCA_002110465_00665; GCA_002110465_00710; GCA_002110465_00711; GCA_002110465_00943; GCA_002110465_00944; GCA_002110465_00979; GCA_002110465_01435; GCA_002110465_01650; GCA_002110465_01651; GCA_002110465_01652; GCA_002110465_01653; GCA_002110465_01926; GCA_002110465_02951; GCA_002110465_02952; GCA_002110465_03744; GCA_002110465_03745; GCA_002110465_03746; GCA_002110465_04252; GCA_002110465_04253; GCA_002110465_04254 -> Toxin-antitoxin complex, and Aminopeptidase P, N-terminal domain
GCA_002110465_00107; GCA_002110465_00108; GCA_002110465_00943; GCA_002110465_00944; GCA_002110465_00979; GCA_002110465_01650; GCA_002110465_01651; GCA_002110465_01652; GCA_002110465_01653; GCA_002110465_01926; GCA_002110465_02951; GCA_002110465_02952; GCA_002110465_03744; GCA_002110465_03745 -> HicA toxin of bacterial toxin-antitoxin, , and HicB_like antitoxin of bacterial toxin-antitoxin system
GCA_002110465_00107; GCA_002110465_00108; GCA_002110465_02951; GCA_002110465_02952; GCA_002110465_03744; GCA_002110465_03745 -> HicA toxin of bacterial toxin-antitoxin, , and HicB_like antitoxin of bacterial toxin-antitoxin system
GCA_002110465_00639; GCA_002110465_01613; GCA_002110465_02047; GCA_002110465_02762; GCA_002110465_03417 -> Base-excision repair, and Exodeoxyribonuclease III activity
GCA_002110465_01659; GCA_002110465_01660; GCA_002110465_01661; GCA_002110465_01662; GCA_002110465_01663; GCA_002110465_01664; GCA_002110465_01666 -> Mixed, incl. Domain of unknown function (DUF1902), and Lipoprotein
GCA_002110465_00656; GCA_002110465_00658; GCA_002110465_00659; GCA_002110465_00661; GCA_002110465_00662; GCA_002110465_00663; GCA_002110465_00664 -> Mixed, incl. ParE toxin of type II toxin-antitoxin system, parDE, and Transposase IS200 like
GCA_002110465_03329; GCA_002110465_03330; GCA_002110465_03331; GCA_002110465_03332; GCA_002110465_03334; GCA_002110465_03335 -> Mixed, incl. PemK-like, MazF-like toxin of type II toxin-antitoxin system, and PIN domain
